# remethylation pathway of homocysteine metabolism - cobalamin independent, betaine dependent

Organism: Mus musculus
Source: Rat Genome Database Pathway Ontology annotations
Evidence codes: ISO sequence orthology

The route of homocysteine remethyation to methionine that mainly occurs in the liver and requires betaine as the methyl donor.

Genes annotated directly (1):
- Bhmt (betaine-homocysteine methyltransferase): ISO from SMPDB; ISO PMID:20346934; ISO PMID:20814827

Genes annotated directly: ISO from SMPDB (7):
Mat2b, Aldh7a1, Mat2a, Pemt, Mtr, Ahcy, Chdh

Identifier: PW:0000401
Parent terms: part of homocysteine metabolic pathway
